# DNA replication - Erysipelothrix piscisicarius
KEGG pathway eri03030
Organism: Erysipelothrix piscisicarius (Prokaryotes > Bacteria > other Bacillota > Erysipelothrix)
Projected from a reference pathway through KEGG orthologs, so not all of it need apply to this organism.
Class: Genetic Information Processing > Replication and repair

## Genes
EEI45_02365: 3'-5' exonuclease [K02342; EC 2.7.7.7]
EEI45_06885: hypothetical protein [K02342; EC 2.7.7.7]
dnaX (EEI45_01455): DNA polymerase III subunit gamma/tau [K02343; EC 2.7.7.7]
EEI45_01720: DNA polymerase III subunit delta' [K02341; EC 2.7.7.7]
holA (EEI45_07405): DNA polymerase III subunit delta [K02340; EC 2.7.7.7]
dnaN (EEI45_01630): DNA polymerase III subunit beta [K02338; EC 2.7.7.7]
dnaB (EEI45_02255): replicative DNA helicase [K02314; EC 5.6.2.3]
dnaG (EEI45_05325): DNA primase [K02316; EC 2.7.7.101]
EEI45_05180: single-stranded DNA-binding protein [K03111]
ssb (EEI45_02230): single-stranded DNA-binding protein [K03111]
EEI45_07230: ribonuclease HII [K03470; EC 3.1.26.4]
rnhC (EEI45_04640): ribonuclease HIII [K03471; EC 3.1.26.4]
ligA (EEI45_03560): NAD-dependent DNA ligase LigA [K01972; EC 6.5.1.2]
